# Folate biosynthesis - Arthrobacter alpinus A3
KEGG pathway arw00790
Organism: Arthrobacter alpinus A3 (Prokaryotes > Bacteria > Actinomycetota > Arthrobacter)
Projected from a reference pathway through KEGG orthologs, so not all of it need apply to this organism.
Class: Metabolism > Metabolism of cofactors and vitamins

Tetrahydrofolate biosynthesis, GTP => THF (module M00126, complete in this genome):
Step 1: GTP => Formamidopyrimidine nucleoside triphosphate. GTP + H2O <=> Formamidopyrimidine nucleoside triphosphate (R00428, EC 3.5.4.16). Catalysed by GTP cyclohydrolase IA: MB46_15485, MB46_11735.
Step 2: Formamidopyrimidine nucleoside triphosphate => 2,5-Diaminopyrimidine nucleoside triphosphate. Formamidopyrimidine nucleoside triphosphate + H2O <=> 2,5-Diaminopyrimidine nucleoside triphosphate + Formate (R05046, EC 3.5.4.16). Catalysed by GTP cyclohydrolase IA: MB46_15485, MB46_11735.
Step 3: 2,5-Diaminopyrimidine nucleoside triphosphate <=> 2,5-Diamino-6-(5'-triphosphoryl-3',4'-trihydroxy-2'-oxopentyl)-amino-4-oxopyrimidine (R05048, EC 3.5.4.16). Catalysed by GTP cyclohydrolase IA: MB46_15485, MB46_11735.
Step 4: 2,5-Diamino-6-(5'-triphosphoryl-3',4'-trihydroxy-2'-oxopentyl)-amino-4-oxopyrimidine => 7,8-Dihydroneopterin 3'-triphosphate. 7,8-Dihydroneopterin 3'-triphosphate + H2O <=> 2,5-Diamino-6-(5'-triphosphoryl-3',4'-trihydroxy-2'-oxopentyl)-amino-4-oxopyrimidine (R04639, EC 3.5.4.16). Catalysed by GTP cyclohydrolase IA: MB46_15485, MB46_11735.
Step 5: 7,8-Dihydroneopterin 3'-triphosphate => Dihydroneopterin phosphate. Reaction R04638. No gene is listed for this step.
Step 6: Dihydroneopterin phosphate => 7,8-Dihydroneopterin. Reaction R04621. No gene is listed for this step.
Alternative to steps 5-6: 7,8-Dihydroneopterin 3'-triphosphate => 7,8-Dihydroneopterin. 7,8-Dihydroneopterin 3'-triphosphate + 3 H2O <=> 7,8-Dihydroneopterin + 3 Orthophosphate (R04620, EC 3.1.3.1). Catalysed by alkaline phosphatase D: MB46_09210.
Step 7: 7,8-Dihydroneopterin => 6-(Hydroxymethyl)-7,8-dihydropterin. 7,8-Dihydroneopterin <=> Glycolaldehyde + 6-(Hydroxymethyl)-7,8-dihydropterin (R03504, EC 4.1.2.25). Catalysed by 7,8-dihydroneopterin aldolase/epimerase/oxygenase: MB46_15475.
Step 8: 6-(Hydroxymethyl)-7,8-dihydropterin => 6-Hydroxymethyl-7,8-dihydropterin diphosphate. ATP + 6-(Hydroxymethyl)-7,8-dihydropterin <=> AMP + 6-Hydroxymethyl-7,8-dihydropterin diphosphate (R03503, EC 2.7.6.3). Catalysed by 2-amino-4-hydroxy-6-hydroxymethyldihydropteridine diphosphokinase: MB46_15470.
Step 9: From the product of step 7: 6-(Hydroxymethyl)-7,8-dihydropterin => Dihydropteroate. 6-(Hydroxymethyl)-7,8-dihydropterin + 4-Aminobenzoate <=> Dihydropteroate + H2O (R03066, EC 2.5.1.15). Catalysed by dihydropteroate synthase: MB46_11745, MB46_15480.
Step 10: From the product of step 8: 6-Hydroxymethyl-7,8-dihydropterin diphosphate => Dihydropteroate. 6-Hydroxymethyl-7,8-dihydropterin diphosphate + 4-Aminobenzoate <=> Diphosphate + Dihydropteroate (R03067, EC 2.5.1.15). Catalysed by dihydropteroate synthase: MB46_11745, MB46_15480.
Step 11: Dihydropteroate => Dihydrofolate. ATP + Dihydropteroate + L-Glutamate <=> ADP + Orthophosphate + Dihydrofolate (R02237, EC 6.3.2.12, 6.3.2.17). Catalysed by dihydrofolate synthase / folylpolyglutamate synthase: MB46_08995.
Step 12: Dihydrofolate <=> Tetrahydrofolate. Tetrahydrofolate + NAD+ <=> Dihydrofolate + NADH + H+ (R00936, EC 1.5.1.3). Catalysed by dihydrofolate reductase: MB46_13680. Alternatively: Tetrahydrofolate + NADP+ <=> Dihydrofolate + NADPH + H+ (R00939, EC 1.5.1.3). Catalysed by dihydrofolate reductase: MB46_13680.

Molybdenum cofactor biosynthesis, GTP => molybdenum cofactor (module M00880, partly present):
Step 1: GTP => (8S)-3',8-Cyclo-7,8-dihydroguanosine 5'-triphosphate. GTP + S-Adenosyl-L-methionine + Reduced acceptor <=> (8S)-3',8-Cyclo-7,8-dihydroguanosine 5'-triphosphate + 5'-Deoxyadenosine + L-Methionine + Acceptor (R09394, EC 4.1.99.22). Catalysed by GTP 3',8-cyclase: MB46_03835.
Step 2: (8S)-3',8-Cyclo-7,8-dihydroguanosine 5'-triphosphate => Precursor Z. (8S)-3',8-Cyclo-7,8-dihydroguanosine 5'-triphosphate + H2O <=> Precursor Z + Diphosphate (R11372, EC 4.6.1.17). Catalysed by cyclic pyranopterin monophosphate synthase: MB46_03845.
Step 3: Precursor Z => Molybdopterin. Precursor Z + 2 Thiocarboxy-[sulfur-carrier protein] <=> Molybdopterin + 2 Sulfur-carrier protein (R09395, EC 2.8.1.12). Catalysed by molybdopterin synthase catalytic subunit: MB46_03855.
Step 4: Molybdopterin => Adenylated molybdopterin. Reaction R09726. No gene is listed for this step.
Step 5: Adenylated molybdopterin => Molybdoenzyme molybdenum cofactor. Adenylated molybdopterin + Molybdate <=> Molybdoenzyme molybdenum cofactor + AMP + H2O (R09735, EC 2.10.1.1). Catalysed by molybdopterin molybdotransferase: MB46_01005, MB46_03840.

Further reactions:
GTP => 2,5-Diamino-6-(5-phospho-D-ribosylamino)pyrimidin-4(3H)-one. GTP + 4 H2O <=> Formate + 2,5-Diamino-6-(5-phospho-D-ribosylamino)pyrimidin-4(3H)-one + 2 Orthophosphate (R00425, EC 3.5.4.25). Catalysed by GTP cyclohydrolase II: MB46_07690; 3,4-dihydroxy 2-butanone 4-phosphate synthase / GTP cyclohydrolase II: MB46_07695.
7,8-Dihydroneopterin => 7,8-Dihydroxanthopterin. 7,8-Dihydroneopterin + Oxygen <=> 7,8-Dihydroxanthopterin + Formate + Glycolaldehyde (R11037, EC 1.13.11.81). Catalysed by 7,8-dihydroneopterin aldolase/epimerase/oxygenase: MB46_15475.
7,8-Dihydroneopterin <=> 7,8-Dihydromonapterin (R11073, EC 5.1.99.8). Catalysed by 7,8-dihydroneopterin aldolase/epimerase/oxygenase: MB46_15475.
Dihydrofolate <=> Folate. Dihydrofolate + NAD+ <=> Folate + NADH + H+ (R02235, EC 1.5.1.3). Catalysed by dihydrofolate reductase: MB46_13680.
Folate => Tetrahydrofolate. Tetrahydrofolate + 2 NAD+ <=> Folate + 2 NADH + 2 H+ (R00937, EC 1.5.1.3). Catalysed by dihydrofolate reductase: MB46_13680.
Tetrahydrofolate <=> THF-L-glutamate. ATP + Tetrahydrofolate + L-Glutamate <=> ADP + Orthophosphate + THF-L-glutamate (R00942, EC 6.3.2.17). Catalysed by dihydrofolate synthase / folylpolyglutamate synthase: MB46_08995.
Folate => Tetrahydrofolate. Tetrahydrofolate + 2 NADP+ <=> Folate + 2 NADPH + 2 H+ (R00940, EC 1.5.1.3). Catalysed by dihydrofolate reductase: MB46_13680.
Dihydrofolate <=> Folate. Dihydrofolate + NADP+ <=> Folate + NADPH + H+ (R02236, EC 1.5.1.3). Catalysed by dihydrofolate reductase: MB46_13680.
4a-Hydroxytetrahydrobiopterin => Dihydrobiopterin. 4a-Hydroxytetrahydrobiopterin <=> Dihydrobiopterin + H2O (R04734, EC 4.2.1.96). Catalysed by 4a-hydroxytetrahydrobiopterin dehydratase: MB46_12105.
7,8-Dihydrobiopterin => Tetrahydrobiopterin. Tetrahydrobiopterin + NADP+ <=> 7,8-Dihydrobiopterin + NADPH + H+ (R11765, EC 1.5.1.3). Catalysed by dihydrofolate reductase: MB46_13680.
Chorismate => 4-Amino-4-deoxychorismate. Chorismate + L-Glutamine <=> 4-Amino-4-deoxychorismate + L-Glutamate (R01716, EC 2.6.1.85). Catalysed by para-aminobenzoate synthetase component II: MB46_16200; para-aminobenzoate synthetase: MB46_17050.
4-Amino-4-deoxychorismate => 4-Aminobenzoate. 4-Amino-4-deoxychorismate <=> 4-Aminobenzoate + Pyruvate (R05553, EC 4.1.3.38). Catalysed by 4-amino-4-deoxychorismate lyase: MB46_17035.
THF-polyglutamate <=> THF-polyglutamate. ATP + THF-polyglutamate(n) + L-Glutamate <=> ADP + Orthophosphate + THF-polyglutamate(n+1) (R04241, EC 6.3.2.17). Catalysed by dihydrofolate synthase / folylpolyglutamate synthase: MB46_08995.

Compounds on the reference map, across all species:
GTP; Tetrahydrofolate; 5-Phospho-alpha-D-ribose 1-diphosphate; 4-Hydroxybenzoate; Chorismate; Glycolaldehyde; Dihydrobiopterin; Tetrahydrobiopterin; Dihydrofolate; Folate; 4-Aminobenzoate; Sepiapterin; Dihydropteroate; 5,6,7,8-Tetrahydromethanopterin; 6-(Hydroxymethyl)-7,8-dihydropterin; 2,5-Diamino-6-(5-phospho-D-ribosylamino)pyrimidin-4(3H)-one; Pyrimidodiazepine; 7,8-Dihydrobiopterin; THF-polyglutamate; 6-Pyruvoyltetrahydropterin; 6-Lactoyl-5,6,7,8-tetrahydropterin; 6-Hydroxymethyl-7,8-dihydropterin diphosphate; 7,8-Dihydroneopterin; 7,8-Dihydroneopterin 3'-triphosphate; Formamidopyrimidine nucleoside triphosphate; 2,5-Diaminopyrimidine nucleoside triphosphate; Molybdopterin; Dihydroneopterin phosphate; Neopterin; 7,8-Dihydromethanopterin; 2,5-Diamino-6-(5'-triphosphoryl-3',4'-trihydroxy-2'-oxopentyl)-amino-4-oxopyrimidine; Biopterin; THF-L-glutamate; 4-Amino-4-deoxychorismate; 4a-Hydroxytetrahydrobiopterin; 7-Cyano-7-carbaguanine; 7-Aminomethyl-7-carbaguanine; Molybdoenzyme molybdenum cofactor; Precursor Z; Tetrahydrosarcinapterin; Adenylated molybdopterin; Guanylyl molybdenum cofactor; 6-Carboxy-5,6,7,8-tetrahydropterin; 7-Carboxy-7-carbaguanine; L-threo-Tetrahydrobiopterin; 4-(beta-D-Ribofuranosyl)aniline 5'-phosphate; N-[(7,8-Dihydropterin-6-yl)methyl]-4-(beta-D-ribofuranosyl)aniline 5'-phosphate; 7,8-Dihydroneopterin 2'-phosphate; 7,8-Dihydroneopterin 2',3'-cyclic phosphate; 5,6,7,8-Tetrahydromonapterin; 7,8-Dihydromonapterin; 7,8-Dihydroxanthopterin; 7,8-Dihydromonapterin 3'-triphosphate; 4-(beta-D-Ribofuranosyl)phenol 5'-phosphate; (8S)-3',8-Cyclo-7,8-dihydroguanosine 5'-triphosphate; Cytidylyl molybdenum cofactor; Thio-molybdenum cofactor; 6-(1'-Hydroxy-2'-oxopropyl)-tetrahydropterin

Modules complete in this genome:
Tetrahydrofolate biosynthesis, GTP => THF (M00126)

Related pathways:
Purine metabolism; Benzoate degradation; Phenylalanine, tyrosine and tryptophan biosynthesis; One carbon pool by folate; Methane metabolism
